CDP-diacylglycerol biosynthesis in Xylaria multiplex

Class: Phospholipid metabolism. Proteins placed by automatic annotation (unreviewed entries).

Sub-pathway: CDP-diacylglycerol from sn-glycerol 3-phosphate
Step 3 of 3: phosphatidate cytidylyltransferase (EC 2.7.7.41). Genes: GQX73_g10619 (A0A7C8MLA8)
  a 1,2-diacyl-sn-glycero-3-phosphate + CTP + H(+) = a CDP-1,2-diacyl-sn-glycerol + diphosphate [RHEA:16229]

Not placed at a step:
Other members. Genes: GQX73_g2807 (A0A7C8IRX7)
